Type VII secretion system in Chenggangzhangella methanolivorans CHL1

Genome GCF_019797865.1 (Alphaproteobacteria); 1 of 11 orthologous groups present.

- EccA, AAA family ATPase, includes type VII secretion system ATPase EccA (COG1223): K6K41_RS12995 (WP_261405373.1, 350 aa)
Not found in this genome: EccB (COG6049), EccC (COG6062), EccE (COG6050), EspE (COG6052), EspF (COG6053), EspG (COG6054), EspH (COG6055), EspJ (COG6056), EspK (COG6057), EssA (COG6051)
